Novobiocin biosynthesis - Suttonella sp. R2A3
KEGG pathway sutr00401
Organism: Suttonella sp. R2A3 (Prokaryotes > Bacteria > other Gammaproteobacteria > Suttonella)
Derived from the reference map by orthology, which does not show that the pathway is active here.
Class: Metabolism > Biosynthesis of other secondary metabolites

Reactions:
L-Tyrosine <=> 3-(4-Hydroxyphenyl)pyruvate. L-Tyrosine + 2-Oxoglutarate <=> 3-(4-Hydroxyphenyl)pyruvate + L-Glutamate (R00734, EC 2.6.1.57). Catalysed by aromatic-amino-acid transaminase: L0B52_06075.
Prephenate => 3-(4-Hydroxyphenyl)pyruvate. Prephenate + NAD+ <=> 3-(4-Hydroxyphenyl)pyruvate + CO2 + NADH + H+ (R01728, EC 1.3.1.12). Catalysed by prephenate dehydrogenase: L0B52_00320.
